Organism: Cereibacter sphaeroides KD131 KCTC 12085, genome GCF_000021005.1 (Alphaproteobacteria); 12 of 16 orthologous groups of one pathway present.

- RsmA, 16S rRNA A1518 and A1519 N6-dimethyltransferase RsmA/KsgA/DIM1 (COG0030; EC 2.1.1.182): RSKD131_RS05875 (WP_009562071.1, 278 aa)
- RsmB, 16S rRNA C967 or C1407 C5-methylase, RsmB/RsmF family (COG0144; EC 2.1.1.176): RSKD131_RS08635 (WP_015920972.1, 387 aa), RSKD131_RS12135 (WP_015921460.1, 410 aa)
- RsmC, 16S rRNA G1207 or 23S rRNA G1835 methylase RsmC/RlmG (COG2813; EC 2.1.1.172;EC 2.1.1.174): RSKD131_RS09895 (WP_015921155.1, 333 aa)
- RsmD, 16S rRNA G966 N2-methylase RsmD (COG0742; EC 2.1.1.171): RSKD131_RS11005 (WP_015921310.1, 184 aa)
- RsmE, 16S rRNA U1498 N3-methylase RsmE (COG1385; EC 2.1.1.193): RSKD131_RS11640 (WP_041669780.1, 257 aa)
- RsmG, 16S rRNA G527 N7-methylase RsmG (COG0357; EC 2.1.1.170): RSKD131_RS12755 (WP_041669835.1, 206 aa)
- RmsH, 16S rRNA C1402 N4-methylase RsmH (COG0275; EC 2.1.1.199): RSKD131_RS01950 (WP_012643694.1, 331 aa)
- RsmI, 16S rRNA C1402 (ribose-2'-O) methylase RsmI (COG0313; EC 2.1.1.198): RSKD131_RS00575 (WP_012643490.1, 295 aa)
- RimM, 16S rRNA maturation factor RimM (COG0806): RSKD131_RS11845 (WP_002721394.1, 169 aa)
- RsuA, 16S rRNA U516 or 23S rRNA U2605 pseudouridylate synthase RsuA (COG1187; EC 5.4.99.19): RSKD131_RS02810 (WP_012643825.1, 491 aa)
- YbeY, 16S rRNA maturation RNase YbeY (COG0319): RSKD131_RS18290 (WP_041670504.1, 167 aa)
- RlmE, 16S rRNA U1369 methylase RlmE/FtsJ (COG0293): RSKD131_RS05190 (WP_041669408.1, 244 aa)
Not found in this genome: IMP4 (COG2136), Nop10 (COG2260), Tsr3 (COG2042), GAR1 (COG3277)

Pathway or system: 16S rRNA modification.
